Pathway: Nitrogen metabolism - Salimicrobium jeotgali
KEGG pathway sje00910
Organism: Salimicrobium jeotgali (Prokaryotes > Bacteria > Bacilli > Salimicrobium)
Genes are placed on KEGG's reference pathway by orthology. The organism may not use every step.
Class: Metabolism > Energy metabolism

Reactions:
  Ammonia => L-Glutamine. ATP + L-Glutamate + Ammonia <=> ADP + Orthophosphate + L-Glutamine (R00253, EC 6.3.1.2). Catalysed by glutamine synthetase: AAV35_006710.
  L-Glutamate <=> Ammonia. L-Glutamate + NAD+ + H2O <=> 2-Oxoglutarate + Ammonia + NADH + H+ (R00243, EC 1.4.1.2). Catalysed by glutamate dehydrogenase: AAV35_006040.
  L-Glutamate <=> Ammonia. L-Glutamate + NADP+ + H2O <=> 2-Oxoglutarate + Ammonia + NADPH + H+ (R00248, EC 1.4.1.13, 1.4.1.4). Catalysed by glutamate dehydrogenase (NADP+): AAV35_002805; glutamate synthase (NADPH) large chain: AAV35_009615; glutamate synthase (NADPH) small chain: AAV35_009610.
  L-Glutamine => L-Glutamate. 2 L-Glutamate + NADP+ <=> L-Glutamine + 2-Oxoglutarate + NADPH + H+ (R00114, EC 1.4.1.13). Catalysed by glutamate synthase (NADPH) large chain: AAV35_009615; glutamate synthase (NADPH) small chain: AAV35_009610.
  CO2 => HCO3-. HCO3- + H+ <=> CO2 + H2O (R10092, EC 4.2.1.1). Catalysed by carbonic anhydrase: AAV35_004105.
  2-Nitropropane => Nitrite. Ethylnitronate + Oxygen + Reduced FMN <=> Acetaldehyde + Nitrite + FMN + H2O (R00025, EC 1.13.12.16). Catalysed by nitronate monooxygenase: AAV35_008110.
